Nucleotide metabolism > purines > catabolism > NSH1-NSH2 nucleoside hydrolase heterodimer > component NSH2
Citrus clementina, MapMan bin assignment (PLAZA 5.0)

Identifier: 6.1.5.3.2
Parent bin: Nucleotide metabolism > purines > catabolism > NSH1-NSH2 nucleoside hydrolase heterodimer

Genes assigned to this bin (1):
- LOC18049383 (probable uridine nucleosidase 2)
